AMP biosynthesis via salvage pathway in Streptomyces klenkii

Class: Purine metabolism. Proteins placed by automatic annotation (unreviewed entries).

Sub-pathway: AMP from ADP
Step 1 of 1: adenylate kinase (EC 2.7.4.3). Genes: adk (D7231_18445, A0A3B0BET4)
  AMP + ATP = 2 ADP [RHEA:12973]

Sub-pathway: AMP from adenine
Step 1 of 1: adenine phosphoribosyltransferase (EC 2.4.2.7). Genes: apt (D7231_27695, A0A3B0AXJ4)
  AMP + diphosphate = 5-phospho-alpha-D-ribose 1-diphosphate + adenine [RHEA:16609]
